Tricarboxylic acid cycle in Myiagra hebetior

Class: Carbohydrate metabolism. Proteins placed by automatic annotation (unreviewed entries).

Sub-pathway: isocitrate from oxaloacetate
Step 2 of 2: aconitate hydratase (EC 4.2.1.3). Genes: Aco2 (MYIHEB_R07526, A0A7K9IJY1)
  citrate = D-threo-isocitrate [RHEA:10336]

Sub-pathway: succinate from succinyl-CoA (ligase route)
Step 1 of 1: succinate--CoA ligase (ADP-forming) (EC 6.2.1.5). Genes: Sucla2 (MYIHEB_R04632, A0A7K9IKD1)
  succinate + ATP + CoA = succinyl-CoA + ADP + phosphate [RHEA:17661]
Step 1 of 1: succinate--CoA ligase (GDP-forming) (EC 6.2.1.4). Genes: Suclg2 (MYIHEB_R13296, A0A7K9IQ66)
  GTP + succinate + CoA = succinyl-CoA + GDP + phosphate [RHEA:22120]

Sub-pathway: fumarate from succinate (eukaryal route)
Step 1 of 1: succinate dehydrogenase (EC 1.3.5.1). Genes: Sdhb (MYIHEB_R11327, A0A7K9JDI9)
  a quinone + succinate = fumarate + a quinol [RHEA:40523]

Sub-pathway: (S)-malate from fumarate
Step 1 of 1: fumarate hydratase (EC 4.2.1.2). Genes: Fh (MYIHEB_R00343, A0A7K9IU48)
  (S)-malate = fumarate + H2O [RHEA:12460]
